Organism: Mus musculus (translated from human by orthology)

Regulation collected from pathway and interaction resources:
1. Phosphorylation at Tyr1169 by A0A0R4J0A4 [HPRD, KEA, Li2012, PhosphoSite, SIGNOR, phosphoELM; PMID 9299537]; [this gene product] [SIGNOR; PMID 9299537]
2. Phosphorylation at Tyr1213 by A0A0R4J0A4 [BEL-Large-Corpus, HPRD, KEA, Li2012, PhosphoSite, RLIMS-P, SIGNOR, phosphoELM; PMID 11513746, 9600074, 9722576, 11583921, 15212693, 25880726]; [this gene product] [SIGNOR; PMID 11583921, 9722576]
3. Phosphorylation at Tyr1242 by A0A0R4J0A4 [HPRD, KEA, PhosphoSite, SIGNOR, phosphoELM; PMID 11513746, 11583921, 9722576]; [this gene product] [SIGNOR; PMID 9722576]
4. Phosphorylation at Tyr1322 by [this gene product] [SIGNOR; PMID 9722576]

Target: Flt1
Identifier: P35969
Protein name: Vascular endothelial growth factor receptor 1